One subsystem of EMBL GEMs Lactobacillus fuchuensis DSM 14340 JCM 11249, a genome-scale metabolic model of Lactobacillus fuchuensis DSM 14340 JCM 11249: 3 reactions and 3 genes.
The model file names no subsystems; reactions are grouped by the subsystem or pathway that their identifiers have in BiGG, VMH, KEGG or MetaCyc, so a group may be only a fragment of its pathway.

- H2O + Cellobiose => 2 D-Glucose in the cytosol. Beta-glucosidase (EC 3.2.1.74), encoded by WP_025083422.1.
- H2O + Maltose => 2 D-Glucose in the cytosol. Alpha glucosidase (EC 3.2.1.20), encoded by WP_025083707.1.
- Maltose + Phosphate => D-Glucose + Beta D Glucose 1 phosphate in the cytosol. Maltose phosphorylase (EC 2.4.1.8), encoded by WP_025083017.1.

Subsystem: Starch and sucrose metabolism